L-kynurenine degradation in Streptomyces actuosus

Class: Amino-acid degradation. Proteins placed by automatic annotation (unreviewed entries).

Sub-pathway: L-alanine and anthranilate from L-kynurenine
Step 1 of 1: kynureninase (EC 3.7.1.3). Genes: DMT42_00415 (A0A2U9NUX3)
  L-kynurenine + H2O = anthranilate + L-alanine + H(+) [RHEA:16813]
  3-hydroxy-L-kynurenine + H2O = 3-hydroxyanthranilate + L-alanine + H(+) [RHEA:25143]
Step 1 of 1: kynureninase (EC 3.7.1.3). Genes: kynU (DMT42_20910, A0A2U9P4T5)
  3-hydroxy-L-kynurenine + H2O = 3-hydroxyanthranilate + L-alanine + H(+) [RHEA:25143]
  L-kynurenine + H2O = anthranilate + L-alanine + H(+) [RHEA:16813]
